NAD biosynthesis in Bacillus selenitireducens MLS10

Genome GCF_000093085.1 (Bacilli); 4 of 9 orthologous groups present.

- PncB, Nicotinate phosphoribosyltransferase (COG1488; EC 6.3.4.21): BSEL_RS06580 (WP_013172201.1, 372 aa)
  5-phospho-alpha-D-ribose 1-diphosphate + nicotinate + ATP + H2O = nicotinate beta-D-ribonucleotide + ADP + phosphate + diphosphate
- NadD, Nicotinate mononucleotide adenylyltransferase (COG1057; EC 2.7.7.18): BSEL_RS12115 (WP_013173305.1, 191 aa)
  nicotinate beta-D-ribonucleotide + ATP + H(+) = deamido-NAD(+) + diphosphate
- NadE, NAD+ synthase (COG0171; EC 6.3.1.5): BSEL_RS09620 (WP_013172806.1, 274 aa)
  deamido-NAD(+) + NH4(+) + ATP = AMP + diphosphate + NAD(+) + H(+)
- PncC, Nicotinamide mononucleotide deamidase (COG1546; EC 3.5.1.42): BSEL_RS09270 (WP_013172740.1, 412 aa)
  beta-nicotinamide D-ribonucleotide + H2O = nicotinate beta-D-ribonucleotide + NH4(+)
Not found in this genome: NadB (COG0029), NadA (COG0379), NadC (COG0157), NadR (COG1056), NadR3 (COG3172)
